# Predicted complex ARL1-MSH6-SLC25A1-TRIP13 and others
Organism: Homo sapiens
Complex Portal accession: CPX-20241

Components:
1. XPO1 (Exportin-1, UniProt O14980)
2. XPOT (Exportin-T, UniProt O43592)
3. ARL1 (ADP-ribosylation factor-like protein 1, UniProt P40616)
4. MSH6 (DNA mismatch repair protein Msh6, UniProt P52701)
5. SLC25A1 (Tricarboxylate transport protein, mitochondrial, UniProt P53007)
6. TRIP13 (Pachytene checkpoint protein 2 homolog, UniProt Q15645)
7. TTC27 (Tetratricopeptide repeat protein 27, UniProt Q6P3X3)

hu.MAP: huMAP3_08764.1
Evidence: machine learning method evidence used in automatic assertion (ECO:0008004)